1,4-dihydroxy-2-naphthoate biosynthesis in Shimwellia blattae DSM 4481 = NBRC 105725

Class: Quinol/quinone metabolism. Proteins placed by automatic annotation (unreviewed entries).

Sub-pathway: 1,4-dihydroxy-2-naphthoate from chorismate
Step 1 of 7: isochorismate synthase (EC 5.4.4.2). Genes: menF (EBL_c12840, I2B783)
  chorismate = isochorismate [RHEA:18985]
Step 2 of 7: 2-succinyl-5-enolpyruvyl-6-hydroxy-3-cyclohexene-1-carboxylic-acid synthase (EC 2.2.1.9). Genes: menD (EBL_c12850, I2B784)
  isochorismate + 2-oxoglutarate + H(+) = 5-enolpyruvoyl-6-hydroxy-2-succinyl-cyclohex-3-ene-1-carboxylate + CO2 [RHEA:25593]
Step 3 of 7: 2-succinyl-6-hydroxy-2,4-cyclohexadiene-1-carboxylate synthase (EC 4.2.99.20). Genes: yfbB (EBL_c12860, I2B785)
  5-enolpyruvoyl-6-hydroxy-2-succinyl-cyclohex-3-ene-1-carboxylate = (1R,6R)-6-hydroxy-2-succinyl-cyclohexa-2,4-diene-1-carboxylate + pyruvate [RHEA:25597]
Step 4 of 7: o-succinylbenzoate synthase (EC 4.2.1.113). Genes: menC (EBL_c12880, I2B787)
  (1R,6R)-6-hydroxy-2-succinyl-cyclohexa-2,4-diene-1-carboxylate = 2-succinylbenzoate + H2O [RHEA:10196]
Step 6 of 7: 1,4-dihydroxy-2-naphthoyl-CoA synthase (EC 4.1.3.36). Genes: menB (EBL_c12870, I2B786)
  2-succinylbenzoyl-CoA + H(+) = 1,4-dihydroxy-2-naphthoyl-CoA + H2O [RHEA:26562]
